Riboflavin biosynthesis in Rhodococcus rhodnii LMG 5362

Class: Cofactor biosynthesis. Proteins placed by automatic annotation (unreviewed entries).

Sub-pathway: 2-hydroxy-3-oxobutyl phosphate from D-ribulose 5-phosphate
Step 1 of 1: 3,4-dihydroxy-2-butanone-4-phosphate synthase (EC 4.1.99.12); GTP cyclohydrolase II (EC 3.5.4.25). Genes: ribBA (Rrhod_2859, R7WKE6)
  D-ribulose 5-phosphate = (2S)-2-hydroxy-3-oxobutyl phosphate + formate + H(+) [RHEA:18457]
  GTP + 4 H2O = 2,5-diamino-6-hydroxy-4-(5-phosphoribosylamino)-pyrimidine + formate + 2 phosphate + 3 H(+) [RHEA:23704]

Sub-pathway: 5-amino-6-(D-ribitylamino)uracil from GTP
Step 2 of 4: diaminohydroxyphosphoribosylaminopyrimidine deaminase (EC 3.5.4.26); 5-amino-6-(5-phosphoribosylamino)uracil reductase (EC 1.1.1.193). Genes: Rrhod_2857 (R7WP86)
  2,5-diamino-6-hydroxy-4-(5-phosphoribosylamino)-pyrimidine + H2O + H(+) = 5-amino-6-(5-phospho-D-ribosylamino)uracil + NH4(+) [RHEA:21868]
  5-amino-6-(5-phospho-D-ribitylamino)uracil + NADP(+) = 5-amino-6-(5-phospho-D-ribosylamino)uracil + NADPH + H(+) [RHEA:17845]

Sub-pathway: riboflavin from 2-hydroxy-3-oxobutyl phosphate and 5-amino-6-(D-ribitylamino)uracil
Step 1 of 2: 6,7-dimethyl-8-ribityllumazine synthase (EC 2.5.1.78). Genes: ribH (Rrhod_2860, R7WKG6)
  (2S)-2-hydroxy-3-oxobutyl phosphate + 5-amino-6-(D-ribitylamino)uracil = 6,7-dimethyl-8-(1-D-ribityl)lumazine + phosphate + 2 H2O + H(+) [RHEA:26152]
